UMP biosynthesis via salvage pathway in Marinobacterium mangrovicola

Class: Pyrimidine metabolism. Proteins placed by automatic annotation (unreviewed entries).

Sub-pathway: UMP from uracil
Step 1 of 1: uracil phosphoribosyltransferase (EC 2.4.2.9). Genes: upp (CLV83_4180, A0A4R1G8W5)
  UMP + diphosphate = 5-phospho-alpha-D-ribose 1-diphosphate + uracil [RHEA:13017]
